A KEGG organism pathway
Organism: Aeromicrobium yanjiei (Prokaryotes > Bacteria > Actinomycetota > Aeromicrobium)
Genes are placed on KEGG's reference pathway by orthology. The organism may not use every step.

Reaction sequence 1 (genes listed for only part of it):
(1) Triacylglycerol => 1,2-Diacyl-sn-glycerol. Triacylglycerol + H2O <=> 1,2-Diacyl-sn-glycerol + Fatty acid (R02250, EC 3.1.1.3). Catalysed by triacylglycerol lipase: GEV26_05150.
(2) 1,2-Diacyl-sn-glycerol => 1-Acylglycerol. 1,2-Diacyl-sn-glycerol + H2O <=> 1-Acylglycerol + Fatty acid (R02687, EC 3.1.1.3). Catalysed by triacylglycerol lipase: GEV26_05150.
(3) 1-Acylglycerol => Glycerol. Reaction R01351. No gene is listed for this step.

Further reactions:
1-Acyl-sn-glycerol 3-phosphate => Phosphatidate. Phosphatidate + CoA <=> 1-Acyl-sn-glycerol 3-phosphate + Acyl-CoA (R02241, EC 2.3.1.51). Catalysed by 1-acyl-sn-glycerol-3-phosphate acyltransferase: GEV26_06800.
1,2-Diacyl-sn-glycerol => Triacylglycerol. Triacylglycerol + CoA <=> 1,2-Diacyl-sn-glycerol + Acyl-CoA (R02251, EC 2.3.1.20). Catalysed by wax synthase / diacylglycerol O-acyltransferase: GEV26_03660, GEV26_12790.
sn-Glycerol 3-phosphate => Glycerol. sn-Glycerol 3-phosphate + H2O <=> Glycerol + Orthophosphate (R00841, EC 3.1.3.21). Catalysed by glycerol-1-phosphatase: GEV26_09855.
Glycerol => sn-Glycerol 3-phosphate. ATP + Glycerol <=> ADP + sn-Glycerol 3-phosphate (R00847, EC 2.7.1.30). Catalysed by glycerol kinase: glpK (GEV26_04865).
1,2-Diacyl-sn-glycerol => Phosphatidate. ATP + 1,2-Diacyl-sn-glycerol <=> ADP + Phosphatidate (R02240, EC 2.7.1.107). Catalysed by diacylglycerol kinase (ATP): GEV26_01870.
D-Glyceraldehyde <=> D-Glycerate. D-Glyceraldehyde + NAD+ + H2O <=> D-Glycerate + NADH + H+ (R01752, EC 1.2.1.3). Catalysed by aldehyde dehydrogenase (NAD+): GEV26_09685.
D-Glycerate => 2-Phospho-D-glycerate. D-Glycerate + ATP <=> 2-Phospho-D-glycerate + ADP (R08572, EC 2.7.1.165). Catalysed by glycerate 2-kinase: GEV26_06675.

This pathway is Glycerolipid metabolism - Aeromicrobium yanjiei.
KEGG pathway aef00561
Class: Metabolism > Lipid metabolism
